One subsystem of EMBL GEMs Viridibacillus arvi DSM 16317, a genome-scale metabolic model of Viridibacillus arvi DSM 16317: 69 reactions and 14 genes.
The model file names no subsystems; reactions are grouped by the subsystem or pathway that their identifiers have in BiGG, VMH, KEGG or MetaCyc, so a group may be only a fragment of its pathway.

reaction | equation | compartment | EC | gene rule | PMID
2-acyl-glycerophospho-ethanolamine acyltransferase (n-C14:1) | 2-Acyl-sn-glycero-3-phosphoethanolamine (n-C14:1) + ATP + Tetradecenoate (n-C14:1) → AMP + Phosphatidylethanolamine (ditetradec-7-enoyl, n-C14:1) + Diphosphate | cytosol | - | AMD00_RS21500 | -
2-acyl-glycerophospho-glycerol acyltransferase (n-C14:1) | 2-Acyl-sn-glycero-3-phosphoglycerol (n-C14:1) + ATP + Tetradecenoate (n-C14:1) → AMP + Phosphatidylglycerol (ditetradec-7-enoyl, n-C14:1) + Diphosphate | cytosol | - | AMD00_RS21500 | -
Glycerophosphodiester phosphodiesterase (Glycerophosphoglycerol) | Glycerophosphoglycerol + H2O → Glycerol + Glycerol 3-phosphate + H+ | cytosol | 3.1.4.46 | AMD00_RS04835 or AMD00_RS13580 or AMD00_RS16050 | -
Glycerol-3-phosphate acyltransferase (C12:0) | Dodecanoyl-ACP (n-C12:0ACP) + Glycerol 3-phosphate → 1-dodecanoyl-sn-glycerol 3-phosphate + Acyl carrier protein | cytosol | 2.3.1.15 | plsX | -
1-tetradecanoyl-sn-glycerol 3-phosphate O-acyltransferase (n-C12:0) | 1-dodecanoyl-sn-glycerol 3-phosphate + Dodecanoyl-ACP (n-C12:0ACP) → Acyl carrier protein + 1,2-didodecanoyl-sn-glycerol 3-phosphate | cytosol | 2.3.1.51 | - | -
Glycerol-3-phosphate acyltransferase (C14:0) | Glycerol 3-phosphate + Myristoyl-ACP (n-C14:0ACP) → 1-tetradecanoyl-sn-glycerol 3-phosphate + Acyl carrier protein | cytosol | 2.3.1.15 | plsX | -
1-tetradecanoyl-sn-glycerol 3-phosphate O-acyltransferase (n-C14:0) | 1-tetradecanoyl-sn-glycerol 3-phosphate + Myristoyl-ACP (n-C14:0ACP) → Acyl carrier protein + 1,2-ditetradecanoyl-sn-glycerol 3-phosphate | cytosol | 2.3.1.51 | - | -
CDP-diacylglycerol synthetase (n-C14:0) | CTP + H+ + 1,2-ditetradecanoyl-sn-glycerol 3-phosphate → CDP-1,2-ditetradecanoylglycerol + Diphosphate | cytosol | 2.7.7.41 | AMD00_RS08715 | -
Phosphatidylglycerol synthase (n-C14:0) | CDP-1,2-ditetradecanoylglycerol + Glycerol 3-phosphate → CMP + H+ + Phosphatidylglycerophosphate (ditetradecanoyl, n-C14:0) | cytosol | - | - | -
Phosphatidylserine syntase (n-C14:0) | CDP-1,2-ditetradecanoylglycerol + L-Serine → CMP + H+ + Phosphatidylserine (ditetradecanoyl, n-C14:0) | cytosol | - | WP_083446191.1 | -
Phosphatidylserine decarboxylase (n-C14:0) | H+ + Phosphatidylserine (ditetradecanoyl, n-C14:0) → CO2 + Phosphatidylethanolamine (ditetradecanoyl, n-C14:0) | cytosol | - | - | -
Glycerol-3-phosphate acyltransferase (C16:0) | Glycerol 3-phosphate + Palmitoyl-ACP (n-C16:0ACP) → 1-hexadecanoyl-sn-glycerol 3-phosphate + Acyl carrier protein | cytosol | 2.3.1.15 | WP_053416755.1 or plsX | -
1-hexadecanoyl-sn-glycerol 3-phosphate O-acyltransferase (n-C16:0) | 1-hexadecanoyl-sn-glycerol 3-phosphate + Palmitoyl-ACP (n-C16:0ACP) → Acyl carrier protein + 1,2-dihexadecanoyl-sn-glycerol 3-phosphate | cytosol | 2.3.1.51 | AMD00_RS11780 | -
CDP-diacylglycerol synthetase (n-C16:0) | CTP + H+ + 1,2-dihexadecanoyl-sn-glycerol 3-phosphate → CDP-1,2-dihexadecanoylglycerol + Diphosphate | cytosol | 2.7.7.41 | AMD00_RS08715 | -
Phosphatidylserine syntase (n-C16:0) | CDP-1,2-dihexadecanoylglycerol + L-Serine → CMP + H+ + Phosphatidylserine (dihexadecanoyl, n-C16:0) | cytosol | 2.7.8.8 | WP_083446191.1 | -
Phosphatidylserine decarboxylase (n-C16:0) | H+ + Phosphatidylserine (dihexadecanoyl, n-C16:0) → CO2 + Phosphatidylethanolamine (dihexadecanoyl, n-C16:0) | cytosol | 4.1.1.65 | - | -
Glycerol-3-phosphate acyltransferase (C16:1) | Glycerol 3-phosphate + Cis-hexadec-9-enoyl-[acyl-carrier protein] (n-C16:1) → 1-hexadec-9-enoyl-sn-glycerol 3-phosphate + Acyl carrier protein | cytosol | 2.3.1.15 | WP_053416755.1 or plsX | -
1-hexadec-7-enoyl-sn-glycerol 3-phosphate O-acyltransferase (n-C16:1) | 1-hexadec-9-enoyl-sn-glycerol 3-phosphate + Cis-hexadec-9-enoyl-[acyl-carrier protein] (n-C16:1) → Acyl carrier protein + 1,2-dihexadec-9-enoyl-sn-glycerol 3-phosphate | cytosol | 2.3.1.51 | AMD00_RS11780 | -
CDP-diacylglycerol synthetase (n-C16:1) | CTP + H+ + 1,2-dihexadec-9-enoyl-sn-glycerol 3-phosphate → CDP-1,2-dihexadec-9-enoylglycerol + Diphosphate | cytosol | 2.7.7.41 | AMD00_RS08715 | -
CDP-Diacylglycerol pyrophostatase (n-C16:1) | CDP-1,2-dihexadec-9-enoylglycerol + H2O → CMP + 2 H+ + 1,2-dihexadec-9-enoyl-sn-glycerol 3-phosphate | cytosol | 3.6.1.26 | - | -
Glycerol-3-phosphate acyltransferase (C18:0) | Glycerol 3-phosphate + Octadecanoyl-ACP (n-C18:0ACP) → 1-octadecanoyl-sn-glycerol 3-phosphate + Acyl carrier protein | cytosol | 2.3.1.15 | WP_053416755.1 or plsX | -
1-octadecanoyl-sn-glycerol 3-phosphate O-acyltransferase (n-C18:0) | 1-octadecanoyl-sn-glycerol 3-phosphate + Octadecanoyl-ACP (n-C18:0ACP) → Acyl carrier protein + 1,2-dioctadecanoyl-sn-glycerol 3-phosphate | cytosol | 2.3.1.51 | AMD00_RS11780 | -
CDP-diacylglycerol synthetase (n-C18:0) | CTP + H+ + 1,2-dioctadecanoyl-sn-glycerol 3-phosphate → CDP-1,2-dioctadecanoylglycerol + Diphosphate | cytosol | 2.7.7.41 | AMD00_RS08715 | -
Phosphatidylserine syntase (n-C18:0) | CDP-1,2-dioctadecanoylglycerol + L-Serine → CMP + H+ + Phosphatidylserine (dioctadecanoyl, n-C18:0) | cytosol | 2.7.8.8 | WP_083446191.1 | -
Phosphatidylserine decarboxylase (n-C18:0) | H+ + Phosphatidylserine (dioctadecanoyl, n-C18:0) → CO2 + Phosphatidylethanolamine (dioctadecanoyl, n-C18:0) | cytosol | 4.1.1.65 | - | -
Glycerol-3-phosphate acyltransferase (C18:1) | Glycerol 3-phosphate + Cis-octadec-11-enoyl-[acyl-carrier protein] (n-C18:1) → 1-octadec-11-enoyl-sn-glycerol 3-phosphate + Acyl carrier protein | cytosol | 2.3.1.15 | WP_053416755.1 or plsX | -
1-octadec-7-enoyl-sn-glycerol 3-phosphate O-acyltransferase (n-C18:1) | 1-octadec-11-enoyl-sn-glycerol 3-phosphate + Cis-octadec-11-enoyl-[acyl-carrier protein] (n-C18:1) → Acyl carrier protein + 1,2-dioctadec-11-enoyl-sn-glycerol 3-phosphate | cytosol | 2.3.1.51 | AMD00_RS11780 | -
Glycerol-3-phosphate dehydrogenase (NAD) | Glycerol 3-phosphate + Nicotinamide adenine dinucleotide ⇌ Dihydroxyacetone phosphate + H+ + Nicotinamide adenine dinucleotide - reduced | cytosol | 1.1.1.94 | AMD00_RS02835 or AMD00_RS11765 | -
Glycerol 3 phosphate dehydrogenase  menaquinone 7 | Glycerol 3-phosphate + Menaquinone 7 → Dihydroxyacetone phosphate + Menaquinol 7 | cytosol | - | AMD00_RS12605 | -
Lysophospholipase L2 (2-acylglycerophosphotidate, n-C12:0) | 2-dodecanoyl-sn-glycerol 3-phosphate + H2O → Dodecanoate (n-C12:0) + Glycerol 3-phosphate + 2 H+ | cytosol | 3.1.1.5 | - | -
2-acyl-glycerophospho-ethanolamine acyltransferase (n-C12:0) | 2-Acyl-sn-glycero-3-phosphoethanolamine (n-C12:0) + ATP + Dodecanoate (n-C12:0) → AMP + Phosphatidylethanolamine (didodecanoyl, n-C12:0) + Diphosphate | cytosol | - | AMD00_RS21500 | -
Lysophospholipase L2 (2-acylglycerophosphotidate, n-C16:0) | 2-hexadecanoyl-sn-glycerol 3-phosphate + H2O → Glycerol 3-phosphate + 2 H+ + Hexadecanoate (n-C16:0) | cytosol | 3.1.1.5 | - | -
2-acyl-glycerophospho-ethanolamine acyltransferase (n-C16:0) | 2-Acyl-sn-glycero-3-phosphoethanolamine (n-C16:0) + ATP + Hexadecanoate (n-C16:0) → AMP + Phosphatidylethanolamine (dihexadecanoyl, n-C16:0) + Diphosphate | cytosol | 2.3.1.40 | AMD00_RS21500 | -
2-acyl-glycerophospho-glycerol acyltransferase (n-C16:0) | 2-Acyl-sn-glycero-3-phosphoglycerol (n-C16:0) + ATP + Hexadecanoate (n-C16:0) → AMP + Phosphatidylglycerol (dihexadecanoyl, n-C16:0) + Diphosphate | cytosol | - | AMD00_RS21500 | -
Lysophospholipase L2 (2-acylglycerophosphotidate, n-C16:1) | 2-hexadec-9-enoyl-sn-glycerol 3-phosphate + H2O → Glycerol 3-phosphate + 2 H+ + Hexadecenoate (n-C16:1) | cytosol | - | - | -
2-acyl-glycerophospho-ethanolamine acyltransferase (n-C16:1) | 2-Acyl-sn-glycero-3-phosphoethanolamine (n-C16:1) + ATP + Hexadecenoate (n-C16:1) → AMP + Phosphatidylethanolamine (dihexadec-9enoyl, n-C16:1) + Diphosphate | cytosol | - | AMD00_RS21500 | -
2-acyl-glycerophospho-glycerol acyltransferase (n-C16:1) | 2-Acyl-sn-glycero-3-phosphoglycerol (n-C16:1) + ATP + Hexadecenoate (n-C16:1) → AMP + Phosphatidylglycerol (dihexadec-9-enoyl, n-C16:1) + Diphosphate | cytosol | - | AMD00_RS21500 | -
Lysophospholipase L2 (2-acylglycerophosphotidate, n-C18:0) | 2-octadecanoyl-sn-glycerol 3-phosphate + H2O → Glycerol 3-phosphate + 2 H+ + Octadecanoate (n-C18:0) | cytosol | 3.1.1.5 | - | -
Lysophospholipase L2 (2-acylglycerophosphotidate, n-C18:1) | 2-octadec-11-enoyl-sn-glycerol 3-phosphate + H2O → Glycerol 3-phosphate + 2 H+ + Octadecenoate (n-C18:1) | cytosol | - | - | -
2-acyl-glycerophospho-ethanolamine acyltransferase (n-C18:1) | 2-Acyl-sn-glycero-3-phosphoethanolamine (n-C18:1) + ATP + Octadecenoate (n-C18:1) → AMP + Phosphatidylethanolamine (dioctadec-11-enoyl, n-C18:1) + Diphosphate | cytosol | - | AMD00_RS21500 | -
2-acyl-glycerophospho-glycerol acyltransferase (n-C18:1) | 2-Acyl-sn-glycero-3-phosphoglycerol (n-C18:1) + ATP + Octadecenoate (n-C18:1) → AMP + Phosphatidylglycerol (dioctadec-11-enoyl, n-C18:1) + Diphosphate | cytosol | - | AMD00_RS21500 | -
Lysophospholipase L2 (2-acylglycerophosphoethanolamine, n-C14:0) | 2-Acyl-sn-glycero-3-phosphoethanolamine (n-C14:0) + H2O → Sn-Glycero-3-phosphoethanolamine + H+ + Tetradecanoate (n-C14:0) | cytosol | - | - | -
Glycerophosphodiester phosphodiesterase (Glycerophosphoethanolamine) | Sn-Glycero-3-phosphoethanolamine + H2O → Ethanolamine + Glycerol 3-phosphate + H+ | cytosol | 3.1.4.46 | AMD00_RS04835 or WP_053416227.1 or AMD00_RS13580 or AMD00_RS16050 | -
2-acyl-glycerophospho-glycerol acyltransferase (n-C14:0) | 2-Acyl-sn-glycero-3-phosphoglycerol (n-C14:0) + ATP + Tetradecanoate (n-C14:0) → AMP + Phosphatidylglycerol (ditetradecanoyl, n-C14:0) + Diphosphate | cytosol | - | AMD00_RS21500 | -
Lysophospholipase L2 (2-acylglycerophosphoethanolamine, n-C16:0) | 2-Acyl-sn-glycero-3-phosphoethanolamine (n-C16:0) + H2O → Sn-Glycero-3-phosphoethanolamine + H+ + Hexadecanoate (n-C16:0) | cytosol | 3.1.1.5 | AMD00_RS12600 | -
Lysophospholipase L2 (2-acylglycerophosphoethanolamine, n-C18:0) | 2-Acyl-sn-glycero-3-phosphoethanolamine (n-C18:0) + H2O → Sn-Glycero-3-phosphoethanolamine + H+ + Octadecanoate (n-C18:0) | cytosol | 3.1.1.5 | AMD00_RS12600 | -
Phosphatidylglycerol phosphate phosphatase (periplasm, n-C14:0) | H2O + Phosphatidylglycerophosphate (ditetradecanoyl, n-C14:0) → Phosphatidylglycerol (ditetradecanoyl, n-C14:0) + Phosphate | periplasm | - | - | -
Phospholipase A1 (phosphatidylglycerol, n-C14:0) (periplasm) | H2O + Phosphatidylglycerol (ditetradecanoyl, n-C14:0) → 2-Acyl-sn-glycero-3-phosphoglycerol (n-C14:0) + H+ + Tetradecanoate (n-C14:0) | periplasm | - | - | -
Phospholipase A2 (phosphatidylglycerol, n-C14:0) (periplasm) | H2O + Phosphatidylglycerol (ditetradecanoyl, n-C14:0) → 1-Acyl-sn-glycero-3-phosphoglycerol (n-C14:0) + H+ + Tetradecanoate (n-C14:0) | periplasm | - | - | -
Lysophospholipase L1 (2-acylglycerophosphoglycerol, n-C14:0) (periplasm) | 1-Acyl-sn-glycero-3-phosphoglycerol (n-C14:0) + H2O → Glycerophosphoglycerol + H+ + Tetradecanoate (n-C14:0) | periplasm | - | - | -
Phospholipase A1 (phosphatidate, n-C12:0) (periplasm) | H2O + 1,2-didodecanoyl-sn-glycerol 3-phosphate → 2-dodecanoyl-sn-glycerol 3-phosphate + Dodecanoate (n-C12:0) | periplasm | 3.1.1.32 | - | -
Phospholipase A1 (phosphatidate, n-C16:0) (periplasm) | H2O + 1,2-dihexadecanoyl-sn-glycerol 3-phosphate → 2-hexadecanoyl-sn-glycerol 3-phosphate + Hexadecanoate (n-C16:0) | periplasm | 3.1.1.32 | - | -
Phospholipase A1 (phosphatidate, n-C16:1) (periplasm) | H2O + 1,2-dihexadec-9-enoyl-sn-glycerol 3-phosphate → 2-hexadec-9-enoyl-sn-glycerol 3-phosphate + Hexadecenoate (n-C16:1) | periplasm | - | - | -
Phospholipase A1 (phosphatidate, n-C18:0) (periplasm) | H2O + 1,2-dioctadecanoyl-sn-glycerol 3-phosphate → 2-octadecanoyl-sn-glycerol 3-phosphate + Octadecanoate (n-C18:0) | periplasm | 3.1.1.32 | - | -
Phospholipase A1 (phosphatidate, n-C18:1) (periplasm) | H2O + 1,2-dioctadec-11-enoyl-sn-glycerol 3-phosphate → 2-octadec-11-enoyl-sn-glycerol 3-phosphate + Octadecenoate (n-C18:1) | periplasm | - | - | -
Phospholipase A1 (phosphatidylethanolamine, n-C12:0) (periplasm) | H2O + Phosphatidylethanolamine (didodecanoyl, n-C12:0) → 2-Acyl-sn-glycero-3-phosphoethanolamine (n-C12:0) + Dodecanoate (n-C12:0) + H+ | periplasm | - | - | -
Phospholipase A1 (phosphatidylethanolamine, n-C14:0) (periplasm) | H2O + Phosphatidylethanolamine (ditetradecanoyl, n-C14:0) → 2-Acyl-sn-glycero-3-phosphoethanolamine (n-C14:0) + H+ + Tetradecanoate (n-C14:0) | periplasm | - | - | -
Phospholipase A1 (phosphatidylethanolamine, n-C14:1) (periplasm) | H2O + Phosphatidylethanolamine (ditetradec-7-enoyl, n-C14:1) → 2-Acyl-sn-glycero-3-phosphoethanolamine (n-C14:1) + H+ + Tetradecenoate (n-C14:1) | periplasm | - | - | -
Phospholipase A1 (phosphatidylethanolamine, n-C16:0) (periplasm) | H2O + Phosphatidylethanolamine (dihexadecanoyl, n-C16:0) → 2-Acyl-sn-glycero-3-phosphoethanolamine (n-C16:0) + H+ + Hexadecanoate (n-C16:0) | periplasm | 3.1.1.32 | - | -
Phospholipase A1 (phosphatidylethanolamine, n-C16:1) (periplasm) | H2O + Phosphatidylethanolamine (dihexadec-9enoyl, n-C16:1) → 2-Acyl-sn-glycero-3-phosphoethanolamine (n-C16:1) + H+ + Hexadecenoate (n-C16:1) | periplasm | - | - | -
Phospholipase A1 (phosphatidylethanolamine, n-C18:0) (periplasm) | H2O + Phosphatidylethanolamine (dioctadecanoyl, n-C18:0) → 2-Acyl-sn-glycero-3-phosphoethanolamine (n-C18:0) + H+ + Octadecanoate (n-C18:0) | periplasm | 3.1.1.32 | - | -
Phospholipase A1 (phosphatidylethanolamine, n-C18:1) (periplasm) | H2O + Phosphatidylethanolamine (dioctadec-11-enoyl, n-C18:1) → 2-Acyl-sn-glycero-3-phosphoethanolamine (n-C18:1) + H+ + Octadecenoate (n-C18:1) | periplasm | - | - | -
Phospholipase A1 (phosphatidylglycerol, n-C14:1) (periplasm) | H2O + Phosphatidylglycerol (ditetradec-7-enoyl, n-C14:1) → 2-Acyl-sn-glycero-3-phosphoglycerol (n-C14:1) + H+ + Tetradecenoate (n-C14:1) | periplasm | - | - | -
Phospholipase A1 (phosphatidylglycerol, n-C16:0) (periplasm) | H2O + Phosphatidylglycerol (dihexadecanoyl, n-C16:0) → 2-Acyl-sn-glycero-3-phosphoglycerol (n-C16:0) + H+ + Hexadecanoate (n-C16:0) | periplasm | - | - | -
Phospholipase A1 (phosphatidylglycerol, n-C16:1) (periplasm) | H2O + Phosphatidylglycerol (dihexadec-9-enoyl, n-C16:1) → 2-Acyl-sn-glycero-3-phosphoglycerol (n-C16:1) + H+ + Hexadecenoate (n-C16:1) | periplasm | - | - | -
Phospholipase A1 (phosphatidylglycerol, n-C18:1) (periplasm) | H2O + Phosphatidylglycerol (dioctadec-11-enoyl, n-C18:1) → 2-Acyl-sn-glycero-3-phosphoglycerol (n-C18:1) + H+ + Octadecenoate (n-C18:1) | periplasm | - | - | -
Phospholipase A2 (phosphatidate, n-C14:0) (periplasm) | H2O + 1,2-ditetradecanoyl-sn-glycerol 3-phosphate → 1-tetradecanoyl-sn-glycerol 3-phosphate + H+ + Tetradecanoate (n-C14:0) | periplasm | 3.1.1.4 | - | -
Lysophospholipase L1 (2-acylglycerophosphotidate, n-C14:0) (periplasm) | 1-tetradecanoyl-sn-glycerol 3-phosphate + H2O → Glycerol 3-phosphate + H+ + Tetradecanoate (n-C14:0) | periplasm | 3.1.1.5 | - | -
Sulfite reductase | 5 H+ + 3 Nicotinamide adenine dinucleotide - reduced + Sulfite → 3 H2O + Hydrogen sulfide + 3 Nicotinamide adenine dinucleotide | cytosol | - | - | -

Genes: AMD00_RS21500, AMD00_RS11780, AMD00_RS08715, plsX, WP_053416755.1, AMD00_RS02835, AMD00_RS11765, AMD00_RS12605, AMD00_RS04835, WP_053416227.1, AMD00_RS13580, AMD00_RS16050, AMD00_RS12600, WP_083446191.1

Subsystem: Glycerophospholipid metabolism